Solute transport > carrier-mediated transport > APC superfamily > AAAP family > solute transporter (AAAP)
Digitaria exilis, MapMan bin assignment (PLAZA 5.0)

Identifier: 24.2.3.4.7
Parent bin: Solute transport > carrier-mediated transport > APC superfamily > AAAP family

Genes assigned to this bin (41):
Dexi1A01G0000280, Dexi1A01G0007300, Dexi1A01G0026060, Dexi1B01G0000170, Dexi1B01G0007100, Dexi1B01G0024920, Dexi1B01G0024930, Dexi1B01G0028590, Dexi3A01G0033370, Dexi3B01G0034800, Dexi4A01G0009110, Dexi4A01G0009130, Dexi4A01G0011300, Dexi4A01G0013880, Dexi4A01G0018220, Dexi4B01G0009460, Dexi4B01G0009470, Dexi4B01G0011580, Dexi4B01G0017810, Dexi5A01G0004150, Dexi5A01G0004180, Dexi5A01G0004230, Dexi5A01G0019160, Dexi5A01G0031050, Dexi5A01G0031060,
Dexi5A01G0031070, Dexi5B01G0004250, Dexi5B01G0004280, Dexi5B01G0019430, Dexi5B01G0031320, Dexi5B01G0031330, Dexi7A01G0001420, Dexi7A01G0008830, Dexi7B01G0002320, Dexi7B01G0005240, Dexi7B01G0009720, Dexi8A01G0009570, Dexi8B01G0008520, Dexi9A01G0022850, Dexi9B01G0022320, DexiUA01G0000300
